EMBL GEMs Chryseobacterium caeni DSM 17710: Amino acids and related molecules
Organism: Chryseobacterium caeni DSM 17710
9 reactions and 5 genes.
The model file names no subsystems; reactions are grouped by the subsystem or pathway that their identifiers have in BiGG, VMH, KEGG or MetaCyc, so a group may be only a fragment of its pathway.

reaction | equation | compartment | EC | gene rule | PMID
IG3PS_1: Imidazole glycerol 3 phosphate synthase | L-Glutamine + 5-[(5-phospho-1-deoxyribulos-1-ylamino)methylideneamino]-1-(5-phosphoribosyl)imidazole-4-carboxamide -> 5-Amino-1-(5-Phospho-D-ribosyl)imidazole-4-carboxamide + D-erythro-1-(Imidazol-4-yl)glycerol 3-phosphate + L-Glutamate + 2 H+ | cytosol | 2.4.2.-, 4.1.3.-, 4.3.2. | WP_027384806.1 | -
HSTPTr: Histidinol phosphate transaminase | L-Glutamate + 3-(Imidazol-4-yl)-2-oxopropyl phosphate -> 2-Oxoglutarate + H+ + L-Histidinol phosphate | cytosol | 2.6.1.9 | WP_027382094.1 | -
IZPN_1: Imidazolonepropionase | H2O + 4-Imidazolone-5-propanoate -> N-Formimidoyl-L-glutamate | cytosol | 3.5.2, 3.5.2.7 | WP_027383498.1 | -
MMSDHir: Methylmalonate semialdehyde dehydrogenase  acylating | CoA + NAD+ + S Methylmalonate semialdehyde -> CO2 + NADH + Propanoyl-CoA | cytosol | - | - | -
RHCYS: 5 deoxyribos 5 ylhomocysteinase | H2O + S-Ribosyl-L-homocysteine -> L-Homocysteine + D-Ribose | cytosol | 4.4.1.21 | - | -
SHSL3: O succinylhomoserine lyase  methanethiol | O-Succinyl-L-homoserine + Methanethiol -> H+ + L-Methionine + Succinate | cytosol | 4.2.99.9 | - | -
METSR_S2: L methionine S oxide reductase  H2O2 | Hydrogen peroxide + L-Methionine -> H2O + L Methionine S oxide | cytosol | - | WP_027382798.1 | -
METSR_S1: L methionine S oxide reductase  trdrd | Reduced thioredoxin + L Methionine S oxide -> H2O + L-Methionine + Oxidized thioredoxin | cytosol | 1.8.4.13, 1.8.4.14 | WP_027382798.1 | -
TRPAS1: Tryptophanase  L cysteine | L-Cysteine + H2O -> H+ + Hydrogen sulfide + Ammonium + Pyruvate | cytosol | 4.4.1.1, 4.4.1.28, 4.4.1.8 | WP_027384848.1 | -

Genes: WP_027382094.1, WP_027384806.1, WP_027383498.1, WP_027382798.1, WP_027384848.1